Organism: Arabis alpina
Source: PlantRegMap
Method: promoter scan with the factor's binding motif, no further support

Genes with the motif in their promoter (658):
AALP_AA4G249100 AALP_AA5G127000 AALP_AA3G042800 AALP_AA8G020200 AALP_AA3G189800 AALP_AAs63193U000200 AALP_AA2G253400 AALP_AA6G054400 AALP_AAs67539U000500 AALP_AAs50197U000100 AALP_AA6G123200 AALP_AAs61749U000100 AALP_AA7G043700 AALP_AA3G107300 AALP_AA6G155600 AALP_AA3G125400 AALP_AA5G293000 AALP_AA8G177200 AALP_AA2G097700 AALP_AA2G182900 AALP_AA6G021200 AALP_AA5G202300 AALP_AA6G116800 AALP_AA2G034600 AALP_AA8G046600
AALP_AA8G080100 AALP_AA2G068100 AALP_AA7G265900 AALP_AAs54367U000100 AALP_AA8G207200 AALP_AA8G170600 AALP_AA5G197900 AALP_AA1G032500 AALP_AA1G225300 AALP_AA8G287000 AALP_AA8G433100 AALP_AA8G497100 AALP_AA3G293000 AALP_AA6G131200 AALP_AA6G310600 AALP_AA7G280000 AALP_AA7G136100 AALP_AA1G255900 AALP_AA1G010800 AALP_AA5G230600 AALP_AA4G088600 AALP_AA3G031700 AALP_AA6G287800 AALP_AA8G096300 AALP_AA7G270300
AALP_AA6G311400 AALP_AA6G101100 AALP_AA6G232200 AALP_AA3G366900 AALP_AA8G394000 AALP_AA8G165500 AALP_AA3G142400 AALP_AA1G188400 AALP_AA1G112800 AALP_AA5G104800 AALP_AA3G359700 AALP_AA3G133500 AALP_AA4G230000 AALP_AAs75065U000300 AALP_AA1G299400 AALP_AA7G255700 AALP_AA6G113100 AALP_AA8G175000 AALP_AA7G087800 AALP_AA7G137800 AALP_AAs55784U000100 AALP_AAs46094U000300 AALP_AA2G125800 AALP_AA8G181500 AALP_AA1G139800
AALP_AA6G150400 AALP_AA1G054400 AALP_AAs67262U000100 AALP_AAs68437U000200 AALP_AA2G178300 AALP_AA8G465100 AALP_AA3G035300 AALP_AA6G232300 AALP_AA8G141400 AALP_AA7G165900 AALP_AA6G155700 AALP_AAs67340U000100 AALP_AA8G296300 AALP_AA8G190800 AALP_AA1G010700 AALP_AAs61615U000100 AALP_AA8G424600 AALP_AA4G192600 AALP_AA7G110400 AALP_AA3G286600 AALP_AA4G076800 AALP_AA8G089500 AALP_AA3G110600 AALP_AA2G022800 AALP_AA1G214900
AALP_AA8G403000 AALP_AA4G065100 AALP_AAs39140U000200 AALP_AA7G172800 AALP_AA1G301000 AALP_AA1G070300 AALP_AA3G199000 AALP_AA6G300000 AALP_AAs57344U000100 AALP_AA1G211000 AALP_AA6G269800 AALP_AAs72564U000100 AALP_AAs51508U000100 AALP_AA2G002600 AALP_AAs64645U000100 AALP_AA8G059300 AALP_AA2G042800 AALP_AA8G082300 AALP_AA3G076000 AALP_AA3G113300 AALP_AA3G198200 AALP_AA6G286700 AALP_AA1G222100 AALP_AA3G141400 AALP_AA6G318800
AALP_AA8G292000 AALP_AAs60950U000100 AALP_AA1G170100 AALP_AA3G138400 AALP_AA4G267800 AALP_AA1G298700 AALP_AA8G216400 AALP_AA8G124900 AALP_AA3G279900 AALP_AA2G040200 AALP_AA8G478000 AALP_AA8G337900 AALP_AAs47726U000300 AALP_AA4G001900 AALP_AA4G154500 AALP_AA1G220400 AALP_AA6G277200 AALP_AA4G270300 AALP_AA3G105800 AALP_AAs71127U000200 AALP_AA8G132100 AALP_AA3G091200 AALP_AA4G143200 AALP_AA6G270100 AALP_AA8G420700
AALP_AA8G496700 AALP_AA8G281900 AALP_AAs72314U000500 AALP_AA5G223900 AALP_AA8G410800 AALP_AA4G149700 AALP_AA3G273800 AALP_AA1G145600 AALP_AAs41246U000600 AALP_AA8G049600 AALP_AAs54367U000600 AALP_AA8G263300 AALP_AA7G041400 AALP_AA8G180200 AALP_AA1G232700 AALP_AA6G217500 AALP_AA3G231000 AALP_AA1G066200 AALP_AA8G001700 AALP_AA4G150200 AALP_AAs51909U000100 AALP_AAs60939U000100 AALP_AA2G241900 AALP_AA8G241500 AALP_AA6G299800
AALP_AA5G216600 AALP_AA1G113800 AALP_AA8G069300 AALP_AA8G340300 AALP_AA8G158600 AALP_AA1G130300 AALP_AA5G019900 AALP_AA2G072500 AALP_AA8G379300 AALP_AA6G258800 AALP_AA7G087500 AALP_AA1G080800 AALP_AA4G078200 AALP_AA2G035800 AALP_AA1G246000 AALP_AA4G161600 AALP_AA5G130900 AALP_AA2G047300 AALP_AA3G126200 AALP_AA4G070100 AALP_AA8G016100 AALP_AA2G230800 AALP_AA6G034200 AALP_AA8G418300 AALP_AA7G110600
AALP_AA5G200200 AALP_AA4G022700 AALP_AA4G264300 AALP_AA2G136600 AALP_AA1G240200 AALP_AAs57819U000300 AALP_AA6G175300 AALP_AAs39296U000100 AALP_AA8G374600 AALP_AA6G301300 AALP_AA6G065800 AALP_AA7G145000 AALP_AA7G109500 AALP_AA3G301900 AALP_AA4G071400 AALP_AA7G145200 AALP_AA6G357400 AALP_AA5G097100 AALP_AAs63255U000100 AALP_AA5G107600 AALP_AA1G126800 AALP_AAs64964U000100 AALP_AA6G119200 AALP_AA8G202600 AALP_AA7G049000
AALP_AA2G074800 AALP_AA3G307000 AALP_AA3G220300 AALP_AA4G116400 AALP_AA4G049100 AALP_AA3G315700 AALP_AA6G218900 AALP_AA4G222800 AALP_AA1G349900 AALP_AA8G011900 AALP_AA8G354700 AALP_AA7G183700 AALP_AA1G140000 AALP_AA6G092800 AALP_AA6G313500 AALP_AA1G217500 AALP_AA7G091100 AALP_AA2G141600 AALP_AA5G137000 AALP_AA3G117700 AALP_AA3G108600 AALP_AA6G345000 AALP_AA8G231800 AALP_AA4G223500 AALP_AA6G331000
AALP_AA8G053200 AALP_AA2G191600 AALP_AA8G316300 AALP_AA3G006900 AALP_AA8G505800 AALP_AA8G058200 AALP_AA2G059500 AALP_AA5G081600 AALP_AA7G045800 AALP_AA8G342000 AALP_AA6G287700 AALP_AA6G048400 AALP_AA6G206000 AALP_AA2G146200 AALP_AA8G182000 AALP_AAs73361U000100 AALP_AA8G295600 AALP_AA8G018800 AALP_AA7G055700 AALP_AA1G013100 AALP_AA6G029800 AALP_AA7G007700 AALP_AA1G271500 AALP_AA8G212500 AALP_AA7G279700
AALP_AA8G439200 AALP_AA6G299900 AALP_AA6G171600 AALP_AA7G090300 AALP_AA7G047800 AALP_AA3G314600 AALP_AAs69197U000100 AALP_AAs43383U000100 AALP_AA6G322100 AALP_AA8G164200 AALP_AA1G075100 AALP_AA1G111600 AALP_AA1G297000 AALP_AA8G104000 AALP_AA1G145800 AALP_AA8G102600 AALP_AA1G319400 AALP_AA1G177900 AALP_AA3G222900 AALP_AA6G158700 AALP_AA3G045500 AALP_AA3G358600 AALP_AA7G156500 AALP_AA1G090900 AALP_AA8G297100
AALP_AA5G213200 AALP_AA3G105700 AALP_AA4G272100 AALP_AA1G226400 AALP_AA6G257500 AALP_AAs64104U000400 AALP_AA8G286400 AALP_AA8G089800 AALP_AA6G000900 AALP_AA8G004400 AALP_AA8G386700 AALP_AAs46780U000300 AALP_AA8G271400 AALP_AA5G163900 AALP_AA6G191000 AALP_AA4G007900 AALP_AA6G227100 AALP_AAs61459U000200 AALP_AA7G019600 AALP_AA5G124800 AALP_AA4G228000 AALP_AA3G067300 AALP_AA5G229100 AALP_AA5G115000 AALP_AA4G260000
AALP_AA3G182000 AALP_AAs48274U000100 AALP_AAs50802U000100 AALP_AA5G083000 AALP_AA8G050100 AALP_AA3G367100 AALP_AA8G355100 AALP_AA7G235200 AALP_AA2G048600 AALP_AA7G041700 AALP_AA2G169800 AALP_AA6G345400 AALP_AA7G049500 AALP_AAs45023U000100 AALP_AA8G005500 AALP_AAs65463U000200 AALP_AA6G339300 AALP_AA8G190100 AALP_AA4G052700 AALP_AA3G022400 AALP_AAs51417U000100 AALP_AAs46094U000200 AALP_AA5G161800 AALP_AA1G225400 AALP_AA8G479100
AALP_AA8G066800 AALP_AA8G265300 AALP_AA8G316200 AALP_AA2G062800 THI1 AALP_AAs55437U000100 AALP_AA1G149600 AALP_AA7G238000 AALP_AA8G013900 AALP_AA7G226600 AALP_AA5G293100 AALP_AA5G261800 AALP_AAs55885U000100 AALP_AA2G107700 AALP_AA1G061000 AALP_AA1G130400 AALP_AA3G052600 AALP_AA5G124000 AALP_AA6G187500 AALP_AA6G028500 AALP_AA3G181700 AALP_AA2G260500 AALP_AA2G080900 AALP_AA6G333700 AALP_AAs64007U000100
AALP_AA1G187200 AALP_AA6G257300 AALP_AA5G101600 AALP_AA4G080100 AALP_AA1G099900 AALP_AAs60493U000100 AALP_AA5G097400 AALP_AA7G042100 AALP_AA1G054600 AALP_AAs68732U000100 AALP_AA1G341000 AALP_AA1G309000 AALP_AA6G197100 AALP_AA8G496600 AALP_AA5G175200 AALP_AA4G104700 AALP_AAs74908U000200 AALP_AA8G147900 AALP_AA5G067400 AALP_AA4G104800 AALP_AA2G248800 AALP_AA1G221600 AALP_AA7G193500 AALP_AA2G105100 AALP_AA6G096500
AALP_AA8G436500 AALP_AA3G199800 AALP_AA5G263600 AALP_AA7G049100 AALP_AA8G091700 AALP_AA1G003100 AALP_AA7G182500 AALP_AA5G138200 AALP_AA6G092100 AALP_AAs42301U000200 AALP_AA8G355300 AALP_AA3G188200 AALP_AA4G154300 AALP_AA6G258900 AALP_AA5G009800 AALP_AA5G096500 AALP_AA5G210800 AALP_AAs42001U000100 AALP_AA2G243800 AALP_AA4G024800 AALP_AAs65178U000300 AALP_AA2G008500 AALP_AA8G310400 AALP_AA2G240900 AALP_AAs68488U001300
AALP_AA3G348100 AALP_AAs42924U000100 AALP_AA8G483600 AALP_AA7G251700 AALP_AA2G137800 AALP_AA1G222900 AALP_AA5G054600 AALP_AA6G258400 AALP_AA4G101600 AALP_AA4G261400 AALP_AA7G163500 AALP_AA3G181900 AALP_AAs55662U000100 AALP_AA5G254300 AALP_AA3G160600 AALP_AA3G132500 AALP_AA4G213800 AALP_AA5G128600 AALP_AA4G047400 AALP_AA6G204700 AALP_AA3G372900 AALP_AA8G082400 AALP_AA3G185200 AALP_AA1G046500 AALP_AA6G220700
AALP_AA8G066900 AALP_AA8G112700 AALP_AA3G297300 AALP_AA8G164500 AALP_AA5G099300 AALP_AA5G183800 AALP_AA4G252700 AALP_AA6G145300 AALP_AA3G204800 AALP_AA8G378900 AALP_AAs61216U000100 AALP_AA6G231600 AALP_AA1G203000 AALP_AA2G245100 AALP_AA3G118300 AALP_AA6G012600 AALP_AAs41566U000400 AALP_AA5G005700 AALP_AA3G320400 AALP_AA8G265500 AALP_AAs73229U000100 AALP_AA2G001800 AALP_AA5G147500 AALP_AA1G175700 AALP_AA7G025100
AALP_AAs56901U000200 AALP_AAs39864U000200 AALP_AA5G158600 AALP_AA7G205600 AALP_AA3G194700 AALP_AA4G010100 AALP_AA6G331700 AALP_AA6G196800 AALP_AA2G227300 AALP_AA4G001800 AALP_AA1G080500 AALP_AA2G010500 AALP_AA5G256400 AALP_AA8G509700 AALP_AA8G318400 AALP_AA8G230700 AALP_AA5G220700 AALP_AAs50902U000300 AALP_AA1G293200 AALP_AA6G273600 AALP_AA1G101800 AALP_AA1G271600 AALP_AA7G109400 AALP_AA6G279400 AALP_AA1G029600
AALP_AA8G409700 AALP_AAs63131U000100 AALP_AA8G037000 AALP_AA1G002600 AALP_AA5G064500 AALP_AA7G006400 AALP_AA1G197000 AALP_AA8G238600 AALP_AA7G040300 AALP_AAs68488U001200 AALP_AA7G153600 AALP_AA7G145100 AALP_AA1G293800 AALP_AA5G218400 AALP_AA6G107300 AALP_AA8G352200 AALP_AA4G101200 AALP_AA3G203400 AALP_AA3G067400 AALP_AA2G152700 AALP_AA4G071200 AALP_AA7G169700 AALP_AA7G101800 AALP_AA3G128200 AALP_AA1G242200
AALP_AA2G200500 AALP_AA7G154400 AALP_AA3G352400 AALP_AA2G048400 AALP_AA8G055100 AALP_AA7G261300 AALP_AA8G329700 AALP_AA3G096600 AALP_AA5G027300 AALP_AA8G026300 AALP_AAs58858U000100 AALP_AA8G263200 AALP_AA2G017900 AALP_AA6G048500 AALP_AA2G193500 AALP_AA6G153800 AALP_AA8G377500 AALP_AA4G079600 AALP_AA4G272800 AALP_AA8G268400 AALP_AA1G276200 AALP_AA3G214800 AALP_AA2G168400 AALP_AA5G155600 AALP_AA1G215900
AALP_AA1G028900 AALP_AA4G151300 AALP_AA8G222100 AALP_AAs67825U000100 AALP_AA2G033600 AALP_AA3G296400 AALP_AA8G197200 AALP_AA3G255200 AALP_AA6G306000 AALP_AA6G282800 AALP_AAs57597U000300 AALP_AA1G193400 AALP_AA6G160800 AALP_AA8G463500 AALP_AA2G165900 AALP_AAs55414U000100 AALP_AAs70636U001500 AALP_AA7G108200 AALP_AA1G069600 AALP_AA5G253400 AALP_AAs39653U000100 AALP_AAs43032U000300 AALP_AA8G264700 AALP_AA6G306300 AALP_AA3G290700
AALP_AA4G237300 AALP_AA4G047700 AALP_AA3G217200 AALP_AA1G304600 AALP_AA8G393400 AALP_AA1G166400 AALP_AA3G020900 AALP_AA8G053100 AALP_AA8G325700 AALP_AAs59482U000100 AALP_AAs49758U000300 AALP_AA8G069500 AALP_AA5G081700 AALP_AA8G397100 AALP_AA1G116000 AALP_AA5G036800 AALP_AA1G296000 AALP_AA3G276600 AALP_AA6G242600 AALP_AA1G324000 AALP_AA1G234500 AALP_AA2G178400 AALP_AA6G279000 AALP_AA7G102200 AALP_AA7G051300
AALP_AA3G144700 AALP_AA8G375600 AALP_AA6G053800 AALP_AA5G023200 AALP_AA4G150600 AALP_AAs44665U000200 AALP_AA6G316300 AALP_AA6G175100 AALP_AA8G349800 AALP_AA6G026600 AALP_AA8G189800 AALP_AA3G065900 AALP_AA2G017800 AALP_AAs74908U000300 AALP_AA4G250300 AALP_AA5G238100 AALP_AA8G424500 AALP_AAs72951U000400 AALP_AAs55320U000100 AALP_AA3G061200 AALP_AA6G143200 AALP_AA8G404400 AALP_AA7G014000 AALP_AA3G037800 AALP_AA4G021300
AALP_AA6G301200 AALP_AA6G111900 AALP_AAs67853U000100 AALP_AAs44920U000400 AALP_AA3G218500 AALP_AA8G513800 AALP_AA2G193600 AALP_AA2G067500 AALP_AA6G334000 AALP_AA3G007800 AALP_AA1G131000 AALP_AA1G310600 AALP_AA3G021700 AALP_AA3G264600 AALP_AA7G077800 AALP_AA3G047300 AALP_AA2G231500 AALP_AA1G067800 AALP_AA5G087600 AALP_AA1G008300 AALP_AA8G058100 AALP_AA1G252100 AALP_AA5G050900 AALP_AA4G073300 AALP_AAs62553U000100
AALP_AA6G270800 AALP_AA4G156500 AALP_AA1G086400 AALP_AAs68252U000200 AALP_AA4G132200 AALP_AA2G212800 AALP_AA7G144100 AALP_AA1G290700

Regulon: AALP_AA1G091800 targets
